# DNA replication - Rhizobium anhuiense bv. trifolii
KEGG pathway raw03030
Organism: Rhizobium anhuiense bv. trifolii (Prokaryotes > Bacteria > Alphaproteobacteria > Rhizobium)
Derived from the reference map by orthology, which does not show that the pathway is active here.
Class: Genetic Information Processing > Replication and repair

A complex network of interacting proteins and enzymes is required for DNA replication. Generally, DNA replication follows a multistep enzymatic pathway. At the DNA replication fork, a DNA helicase (DnaB or MCM complex) precedes the DNA synthetic machinery and unwinds the duplex parental DNA in cooperation with the SSB or RPA. On the leading strand, replication occurs continuously in a 5 to 3 direction, whereas on the lagging strand, DNA replication occurs discontinuously by synthesis and joining of short Okazaki fragments. In prokaryotes, the leading strand replication apparatus consists of a DNA polymerase (pol III core), a sliding clamp (beta), and a clamp loader (gamma delta complex). The DNA primase (DnaG) is needed to form RNA primers. Normally, during replication of the lagging-strand DNA template, an RNA primer is removed either by an RNase H or by the 5 to 3 exonuclease activity of DNA pol I, and the DNA ligase joins the Okazaki fragments. In eukaryotes, three DNA polymerases (alpha, delta, and epsilon) have been identified. DNA primase forms a permanent complex with DNA polymerase alpha. PCNA and RFC function as a clamp and a clamp loader. FEN 1 and RNase H1 remove the RNA from the Okazaki fragments and DNA ligase I joins the DNA.

## Genes
NE851_05285: 3'-5' exonuclease [K02342; EC 2.7.7.7]
dnaQ (NE851_09755): DNA polymerase III subunit epsilon [K02342; EC 2.7.7.7]
NE851_25905: 3'-5' exonuclease [K02342; EC 2.7.7.7]
dnaE (NE851_18400): DNA polymerase III subunit alpha [K02337; EC 2.7.7.7]
NE851_10640: DNA polymerase III subunit gamma/tau [K02343; EC 2.7.7.7]
NE851_21275: DNA polymerase III subunit delta' [K02341; EC 2.7.7.7]
holA (NE851_09685): DNA polymerase III subunit delta [K02340; EC 2.7.7.7]
NE851_17600: DNA polymerase III subunit chi [K02339; EC 2.7.7.7]
dnaN (NE851_11610): DNA polymerase III subunit beta [K02338; EC 2.7.7.7]
NE851_08060: replicative DNA helicase [K02314; EC 5.6.2.3]
NE851_17495: replicative DNA helicase [K02314; EC 5.6.2.3]
dnaG (NE851_26520): DNA primase [K02316; EC 2.7.7.101]
NE851_20855: single-stranded DNA-binding protein [K03111]
rnhA (NE851_15050): ribonuclease HI [K03469; EC 3.1.26.4]
NE851_22300: ribonuclease HI [K03469; EC 3.1.26.4]
NE851_14580: ribonuclease HII [K03470; EC 3.1.26.4]
polA (NE851_10775): DNA polymerase I [K02335; EC 2.7.7.7]
ligA (NE851_25915): NAD-dependent DNA ligase LigA [K01972; EC 6.5.1.2]
